Ribosome - Limosilactobacillus mucosae
KEGG pathway lmu03010
Organism: Limosilactobacillus mucosae (Prokaryotes > Bacteria > Bacilli > Limosilactobacillus)
Derived from the reference map by orthology, which does not show that the pathway is active here.
Class: Genetic Information Processing > Translation

Genes:
  LBLM1_01885: 16S ribosomal RNA [K01977]
  LBLM1_03835: 16S ribosomal RNA [K01977]
  LBLM1_06205: 16S ribosomal RNA [K01977]
  LBLM1_07575: 16S ribosomal RNA [K01977]
  LBLM1_08155: 16S ribosomal RNA [K01977]
  LBLM1_09830: 16S ribosomal RNA [K01977]
  LBLM1_10170: 16S ribosomal RNA [K01977]
  LBLM1_10190: 16S ribosomal RNA [K01977]
  LBLM1_01900: 23S ribosomal RNA [K01980]
  LBLM1_03850: 23S ribosomal RNA [K01980]
  LBLM1_06200: 23S ribosomal RNA [K01980]
  LBLM1_07570: 23S ribosomal RNA [K01980]
  LBLM1_08140: 23S ribosomal RNA [K01980]
  LBLM1_09825: 23S ribosomal RNA [K01980]
  LBLM1_10165: 23S ribosomal RNA [K01980]
  LBLM1_10185: 23S ribosomal RNA [K01980]
  LBLM1_01905: 5S ribosomal RNA [K01985]
  LBLM1_03855: 5S ribosomal RNA [K01985]
  LBLM1_06195: 5S ribosomal RNA [K01985]
  LBLM1_07565: 5S ribosomal RNA [K01985]
  LBLM1_08135: 5S ribosomal RNA [K01985]
  LBLM1_09820: 5S ribosomal RNA [K01985]
  LBLM1_10160: 5S ribosomal RNA [K01985]
  LBLM1_10180: 5S ribosomal RNA [K01985]
  LBLM1_06650: 30S ribosomal protein S1 [K02945]
  LBLM1_07240: 30S ribosomal protein S2 [K02967]
  LBLM1_01550: 30S ribosomal protein S3 [K02982]
  LBLM1_08465: 30S ribosomal protein S4 [K02986]
  LBLM1_01600: 30S ribosomal protein S5 [K02988]
  LBLM1_10800: 30S ribosomal protein S6 [K02990]
  LBLM1_01505: 30S ribosomal protein S7 [K02992]
  LBLM1_01585: 30S ribosomal protein S8 [K02994]
  LBLM1_01680: 30S ribosomal protein S9 [K02996]
  LBLM1_01515: 30S ribosomal protein S10 [K02946]
  LBLM1_01640: 30S ribosomal protein S11 [K02948]
  LBLM1_01500: 30S ribosomal protein S12 [K02950]
  LBLM1_01635: 30S ribosomal protein S13 [K02952]
  LBLM1_07425: 30S ribosomal protein S14 [K02954]
  LBLM1_07715: 30S ribosomal protein S15 [K02956]
  rpsP (LBLM1_03720): 30S ribosomal protein S16 [K02959]
  LBLM1_01565: 30S ribosomal protein S17 [K02961]
  LBLM1_10790: 30S ribosomal protein S18 [K02963]
  LBLM1_01540: 30S ribosomal protein S19 [K02965]
  LBLM1_07720: 30S ribosomal protein S20 [K02968]
  LBLM1_06915: 30S ribosomal protein S21 [K02970]
  LBLM1_09555: 50S ribosomal protein L1 [K02863]
  rplB (LBLM1_01535): 50S ribosomal protein L2 [K02886]
  LBLM1_01520: 50S ribosomal protein L3 [K02906]
  LBLM1_01525: 50S ribosomal protein L4 [K02926]
  LBLM1_01580: 50S ribosomal protein L5 [K02931]
  LBLM1_01590: 50S ribosomal protein L6 [K02933]
  LBLM1_10780: 50S ribosomal protein L9 [K02939]
  LBLM1_09545: 50S ribosomal protein L10 [K02864]
  LBLM1_09560: 50S ribosomal protein L11 [K02867]
  rplL (LBLM1_09540): 50S ribosomal protein L7/L12 [K02935]
  LBLM1_01675: 50S ribosomal protein L13 [K02871]
  LBLM1_01570: 50S ribosomal protein L14 [K02874]
  LBLM1_01610: 50S ribosomal protein L15 [K02876]
  LBLM1_01555: 50S ribosomal protein L16 [K02878]
  LBLM1_01650: 50S ribosomal protein L17 [K02879]
  LBLM1_01595: 50S ribosomal protein L18 [K02881]
  rplS (LBLM1_03745): 50S ribosomal protein L19 [K02884]
  LBLM1_02770: 50S ribosomal protein L20 [K02887]
  LBLM1_03420: 50S ribosomal protein L21 [K02888]
  LBLM1_01545: 50S ribosomal protein L22 [K02890]
  LBLM1_01530: 50S ribosomal protein L23 [K02892]
  LBLM1_01575: 50S ribosomal protein L24 [K02895]
  LBLM1_03430: 50S ribosomal protein L27 [K02899]
  LBLM1_03650: 50S ribosomal protein L28 [K02902]
  LBLM1_01560: 50S ribosomal protein L29 [K02904]
  LBLM1_01605: 50S ribosomal protein L30 [K02907]
  rpmE2 (LBLM1_09945): 50S ribosomal protein L31 type B [K02909]
  LBLM1_02820: 50S ribosomal protein L32 [K02911]
  LBLM1_03195: 50S ribosomal protein L33 [K02913]
  LBLM1_09575: 50S ribosomal protein L33 [K02913]
  LBLM1_00010: 50S ribosomal protein L34 [K02914]
  LBLM1_02765: 50S ribosomal protein L35 [K02916]
  rpmJ (LBLM1_01630): 50S ribosomal protein L36 [K02919]
